MapMan bin: Cell cycle organisation > mitosis and meiosis > meiotic recombination > meiotic double strand break processing > MRE11-RAD50-NBS1 (MRN) complex > component NBS1
Species: Elaeis guineensis
Database: MapMan bin assignment (PLAZA 5.0)
Identifier: 13.3.5.3.1.3
Parent bin: Cell cycle organisation > mitosis and meiosis > meiotic recombination > meiotic double strand break processing > MRE11-RAD50-NBS1 (MRN) complex

Genes assigned to this bin (1):
- p5.00_sc00163_p0007
